One subsystem of EMBL GEMs Streptomyces albireticuli SMD11, a genome-scale metabolic model of Streptomyces albireticuli SMD11: 6 reactions and 11 genes.
The model file names no subsystems; reactions are grouped by the subsystem or pathway that their identifiers have in BiGG, VMH, KEGG or MetaCyc, so a group may be only a fragment of its pathway.

reaction | equation | compartment | EC | gene rule | PMID
Fumarate reductase / succinate dehydrogenase (irreversible) (periplasmic, membrane potential dissipating) | Menaquinone 8 [cytosol] + Succinate [cytosol] + 2 H+ [periplasm] → Fumarate [cytosol] + 2 H+ [cytosol] + Menaquinol 8 [cytosol] | several | - | WP_087928059.1 and WP_087928060.1 and WP_087928061.1 | -
Glycerol-3-phosphate dehydrogenase (FAD) | Flavin adenine dinucleotide oxidized + Glycerol 3-phosphate → Dihydroxyacetone phosphate + Flavin adenine dinucleotide reduced | cytosol | 1.1.99.5 | WP_087928833.1 | -
Gamma-hydroxybutyrate dehydrogenase (NADPH) | H+ + Nicotinamide adenine dinucleotide phosphate - reduced + Succinic semialdehyde ⇌ Gamma-hydroxybutyrate + Nicotinamide adenine dinucleotide phosphate | cytosol | 1.1.1.-, 1.1.1. | WP_087929349.1 | -
Isobutyryl-CoA mutase | Butanoyl-CoA ⇌ Isobutyryl-CoA | cytosol | 5.4.99.13 | WP_087926622.1 and WP_087926661.1 | -
Inositol 2-dehydrogenase | Myo-Inositol + Nicotinamide adenine dinucleotide → H+ + Nicotinamide adenine dinucleotide - reduced + 2-Inosose | cytosol | 1.1.1.18 | WP_087926793.1 or WP_087928051.1 or WP_087930660.1 | -
Pyruvate,phosphate dikinase. | ATP + Phosphate + Pyruvate → AMP + H+ + Phosphoenolpyruvate + Diphosphate | cytosol | 2.7.9.1 | WP_087928225.1 | -

Genes: WP_087928059.1, WP_087928060.1, WP_087928061.1, WP_087928833.1, WP_087929349.1, WP_087926622.1, WP_087926661.1, WP_087926793.1, WP_087928051.1, WP_087930660.1, WP_087928225.1

Subsystem: Central Metabolism